One subsystem of EMBL GEMs Belliella baltica DSM 15883, a genome-scale metabolic model of Belliella baltica DSM 15883: 8 reactions and 13 genes.
The model file names no subsystems; reactions are grouped by the subsystem or pathway that their identifiers have in BiGG, VMH, KEGG or MetaCyc, so a group may be only a fragment of its pathway.

reaction | equation | compartment | EC | gene rule | PMID
Calcium transport via ABC system | ATP [cytosol] + H2O [cytosol] + Calcium [extracellular space] -> ADP [cytosol] + Calcium [cytosol] + H+ [cytosol] + Phosphate [cytosol] | several | 3.6.3.8 | WP_014773994.1 | -
Glucose dehydrogenase (ubiquinone-8 as acceptor) (periplasm) | Ubiquinone-8 [cytosol] + D-Glucose [periplasm] + H2O [periplasm] -> Ubiquinol-8 [cytosol] + D-Gluconate [periplasm] + H+ [periplasm] | several | - | WP_014772211.1 | -
NADH dehydrogenase (ubiquinone-8 ) | H+ + NADH + Ubiquinone-8 -> NAD+ + Ubiquinol-8 | cytosol | - | WP_014771744.1 | -
NAD transhydrogenase | NAD+ + NADPH -> NADH + NADP+ | cytosol | 1.6.1.3 | (WP_014773903.1 and WP_014773905.1) or (WP_014773903.1 and WP_014773904.1 and WP_014773905.1) | -
QRr | H+ + NADPH + Ubiquinone -> NADP+ + Ubiquinol | cytosol | - | WP_014771538.1 | -
NAD(P) transhydrogenase | NADH [cytosol] + NADP+ [cytosol] + 2 H+ [extracellular space] -> 2 H+ [cytosol] + NAD+ [cytosol] + NADPH [cytosol] | several | 1.6.1.1 | WP_014773903.1 and WP_014773905.1 | -
NAD(P) transhydrogenase (periplasm) | NADH [cytosol] + NADP+ [cytosol] + 2 H+ [periplasm] -> 2 H+ [cytosol] + NAD+ [cytosol] + NADPH [cytosol] | several | 1.6.1.1 | WP_014773903.1 and WP_014773905.1 | -
Thioredoxin reductase (NADPH) | H+ + NADPH + Oxidized thioredoxin -> NADP+ + Reduced thioredoxin | cytosol | 1.8.1.9 | WP_014770970.1 or WP_014773235.1 or WP_014774278.1 or (WP_014770977.1 and WP_014773235.1) or (WP_014771741.1 and WP_014773235.1) or (WP_014772251.1 and WP_014773235.1) | -

Genes: WP_014773994.1, WP_014772211.1, WP_014771744.1, WP_014773903.1, WP_014773905.1, WP_014773904.1, WP_014771538.1, WP_014770970.1, WP_014773235.1, WP_014774278.1, WP_014770977.1, WP_014771741.1, WP_014772251.1

Subsystem: Oxidative Phosphorylation